# Glycine, serine and threonine metabolism - Pandoraea pnomenusa RB38
KEGG pathway ppno00260
Organism: Pandoraea pnomenusa RB38 (Prokaryotes > Bacteria > Betaproteobacteria > Pandoraea)
Projected from a reference pathway through KEGG orthologs, so not all of it need apply to this organism.
Class: Metabolism > Amino acid metabolism

Serine is derived from 3-phospho-D-glycerate, an intermediate of glycolysis, and glycine is derived from serine. Threonine is an essential amino acid, which animals cannot synthesize. In bacteria and plants, threonine is derived from aspartate.

## Threonine biosynthesis, aspartate => homoserine => threonine (module M00018, complete in this genome)
1) L-Aspartate => 4-Phospho-L-aspartate. ATP + L-Aspartate <=> ADP + 4-Phospho-L-aspartate (R00480, EC 2.7.2.4). Catalysed by aspartate kinase: DA70_06600.
2) 4-Phospho-L-aspartate => L-Aspartate 4-semialdehyde. L-Aspartate 4-semialdehyde + Orthophosphate + NADP+ <=> 4-Phospho-L-aspartate + NADPH + H+ (R02291, EC 1.2.1.11). Catalysed by aspartate-semialdehyde dehydrogenase: DA70_06750.
3) L-Aspartate 4-semialdehyde <=> L-Homoserine. L-Homoserine + NAD+ <=> L-Aspartate 4-semialdehyde + NADH + H+ (R01773, EC 1.1.1.3). Catalysed by homoserine dehydrogenase: DA70_05515. Alternatively: L-Homoserine + NADP+ <=> L-Aspartate 4-semialdehyde + NADPH + H+ (R01775, EC 1.1.1.3). Catalysed by homoserine dehydrogenase: DA70_05515.
4) L-Homoserine => O-Phospho-L-homoserine. ATP + L-Homoserine <=> ADP + O-Phospho-L-homoserine (R01771, EC 2.7.1.39). Catalysed by homoserine kinase type II: DA70_00645.
5) O-Phospho-L-homoserine => L-Threonine. O-Phospho-L-homoserine + H2O <=> L-Threonine + Orthophosphate (R01466, EC 4.2.3.1). Catalysed by threonine synthase: DA70_05510, DA70_13835.

## Serine biosynthesis, glycerate-3P => serine (module M00020, complete in this genome)
1) 3-Phospho-D-glycerate <=> 3-Phosphonooxypyruvate. 3-Phospho-D-glycerate + NAD+ <=> 3-Phosphonooxypyruvate + NADH + H+ (R01513, EC 1.1.1.95). Catalysed by D-3-phosphoglycerate dehydrogenase / 2-oxoglutarate reductase: DA70_15675.
2) 3-Phosphonooxypyruvate <=> O-Phospho-L-serine. O-Phospho-L-serine + 2-Oxoglutarate <=> 3-Phosphonooxypyruvate + L-Glutamate (R04173, EC 2.6.1.52). Catalysed by phosphoserine aminotransferase: DA70_10235.
3) O-Phospho-L-serine => L-Serine. O-Phospho-L-serine + H2O <=> L-Serine + Orthophosphate (R00582, EC 3.1.3.3). Catalysed by phosphoserine phosphatase: DA70_02500.

## Glycine cleavage system (module M00621, complete in this genome)
1) Glycine + Lipoylprotein <=> [Protein]-S8-aminomethyldihydrolipoyllysine + CO2 (R03425, EC 1.4.4.2). Catalysed by glycine cleavage system P protein (glycine dehydrogenase): DA70_17015.
2) [Protein]-S8-aminomethyldihydrolipoyllysine + Tetrahydrofolate <=> Dihydrolipoylprotein + 5,10-Methylenetetrahydrofolate + Ammonia (R04125, EC 2.1.2.10). Catalysed by glycine cleavage system T protein (aminomethyltransferase): DA70_17005.
3) Dihydrolipoylprotein => Lipoylprotein. Dihydrolipoylprotein + NAD+ <=> Lipoylprotein + NADH + H+ (R03815, EC 1.8.1.4). Catalysed by dihydrolipoyl dehydrogenase: DA70_02270, DA70_06275.
4) From the substrate of step 2: Glycine + Tetrahydrofolate => Ammonia + 5,10-Methylenetetrahydrofolate. Glycine + Tetrahydrofolate + NAD+ <=> 5,10-Methylenetetrahydrofolate + Ammonia + CO2 + NADH + H+ (R01221, EC 1.4.1.27). Catalysed by glycine cleavage system P protein (glycine dehydrogenase): DA70_17015; dihydrolipoyl dehydrogenase: DA70_02270, DA70_06275; glycine cleavage system T protein (aminomethyltransferase): DA70_17005; glycine cleavage system H protein: DA70_17010.

## Ectoine degradation, ectoine => aspartate (module M00919, partly present)
1) Ectoine => N(alpha)-Acetyl-L-2,4-diaminobutyrate. Reaction R09800. No gene is listed for this step.
2) N(alpha)-Acetyl-L-2,4-diaminobutyrate => L-2,4-Diaminobutanoate. N(alpha)-Acetyl-L-2,4-diaminobutyrate + H2O <=> L-2,4-Diaminobutanoate + Acetate (R09801, EC 3.5.1.125). Catalysed by N2-acetyl-L-2,4-diaminobutanoate deacetylase: DA70_00835.
3) L-2,4-Diaminobutanoate => L-Aspartate 4-semialdehyde. L-Glutamate + L-Aspartate 4-semialdehyde <=> 2-Oxoglutarate + L-2,4-Diaminobutanoate (R06977, EC 2.6.1.76). Catalysed by L-2,4-diaminobutyrate transaminase: DA70_00850.
4) L-Aspartate 4-semialdehyde => L-Aspartate. L-Aspartate 4-semialdehyde + NAD+ + H2O <=> L-Aspartate + NADH + H+ (R09805, EC 1.2.1.-). Catalysed by aspartate-semialdehyde dehydrogenase: DA70_00845.

## Further reactions
Glycine <=> L-Serine. 5,10-Methylenetetrahydrofolate + Glycine + H2O <=> Tetrahydrofolate + L-Serine (R00945, EC 2.1.2.1). Catalysed by glycine hydroxymethyltransferase: glyA (DA70_23890).
L-Serine => Pyruvate. L-Serine <=> Pyruvate + Ammonia (R00220, EC 4.3.1.17, 4.3.1.19). Catalysed by L-serine dehydratase: DA70_17020; threonine dehydratase: DA70_02525, DA70_12460.
Betaine aldehyde => Betaine. Betaine aldehyde + NAD+ + H2O <=> Betaine + NADH + 2 H+ (R02565, EC 1.2.1.8). Catalysed by betaine-aldehyde dehydrogenase: DA70_00420.
Betaine aldehyde => Betaine. Betaine aldehyde + NADP+ + H2O <=> Betaine + NADPH + 2 H+ (R02566, EC 1.2.1.8). Catalysed by betaine-aldehyde dehydrogenase: DA70_00420.
(2S,3S)-2-Acetamido-3-hydroxy-4-aminobutyrate => 4-Amino-L-allothreonine. (2S,3S)-2-Acetamido-3-hydroxy-4-aminobutyrate + H2O <=> 4-Amino-L-allothreonine + Acetate (R13639, EC 3.5.1.125). Catalysed by N2-acetyl-L-2,4-diaminobutanoate deacetylase: DA70_00835.
L-Threonine <=> Glycine. L-Threonine <=> Glycine + Acetaldehyde (R00751, EC 4.1.2.48). Catalysed by threonine aldolase: DA70_00605, DA70_13300.
Glycine => Glyoxylate. Glycine + H2O + Oxygen <=> Glyoxylate + Ammonia + Hydrogen peroxide (R00366, EC 1.4.3.3). Catalysed by D-amino-acid oxidase: DA70_13830.
Glycine <=> L-2-Amino-3-oxobutanoic acid. Acetyl-CoA + Glycine <=> CoA + L-2-Amino-3-oxobutanoic acid (R00371, EC 2.3.1.29). Catalysed by glycine C-acetyltransferase: DA70_01425, DA70_19680.
Glycine <=> Glyoxylate. Glycine + 2-Oxoglutarate <=> Glyoxylate + L-Glutamate (R00372, EC 2.6.1.44). Catalysed by alanine-glyoxylate transaminase / serine-glyoxylate transaminase / serine-pyruvate transaminase: DA70_23550.
Glycine <=> L-Allothreonine. L-Allothreonine <=> Glycine + Acetaldehyde (R06171, EC 4.1.2.48). Catalysed by threonine aldolase: DA70_00605, DA70_13300.
L-Threonine => 2-Oxobutanoate. L-Threonine <=> 2-Oxobutanoate + Ammonia (R00996, EC 4.3.1.19). Catalysed by threonine dehydratase: DA70_02525, DA70_12460.
L-Serine <=> Hydroxypyruvate. L-Serine + Pyruvate <=> Hydroxypyruvate + L-Alanine (R00585, EC 2.6.1.51). Catalysed by alanine-glyoxylate transaminase / serine-glyoxylate transaminase / serine-pyruvate transaminase: DA70_23550.
L-Serine <=> Glycine. L-Serine + Glyoxylate <=> Hydroxypyruvate + Glycine (R00588, EC 2.6.1.45). Catalysed by alanine-glyoxylate transaminase / serine-glyoxylate transaminase / serine-pyruvate transaminase: DA70_23550.
D-Serine <=> Pyruvate. D-Serine <=> Pyruvate + Ammonia (R00221, EC 4.3.1.18). Catalysed by D-serine dehydratase: DA70_08045.
L-Serine => Phosphatidylserine. CDP-diacylglycerol + L-Serine <=> CMP + Phosphatidylserine (R01800, EC 2.7.8.8). Catalysed by CDP-diacylglycerol---serine O-phosphatidyltransferase: DA70_01740.
L-Serine => L-Tryptophan. L-Serine + Indoleglycerol phosphate <=> L-Tryptophan + D-Glyceraldehyde 3-phosphate + H2O (R02722, EC 4.2.1.20). Catalysed by tryptophan synthase alpha chain: DA70_06720; tryptophan synthase beta chain: DA70_06730.
D-Glycerate <=> Hydroxypyruvate. D-Glycerate + NAD+ <=> Hydroxypyruvate + NADH + H+ (R01388, EC 1.1.1.81). Catalysed by glyoxylate/hydroxypyruvate/2-ketogluconate reductase: DA70_12190, DA70_20415; glyoxylate/hydroxypyruvate reductase: DA70_00830, DA70_14400.
D-Glycerate <=> Hydroxypyruvate. D-Glycerate + NADP+ <=> Hydroxypyruvate + NADPH + H+ (R01392, EC 1.1.1.79, 1.1.1.81). Catalysed by glyoxylate/hydroxypyruvate/2-ketogluconate reductase: DA70_12190, DA70_20415; glyoxylate/hydroxypyruvate reductase: DA70_00830, DA70_14400.
D-Glycerate => 2-Phospho-D-glycerate. D-Glycerate + ATP <=> 2-Phospho-D-glycerate + ADP (R08572, EC 2.7.1.165). Catalysed by glycerate 2-kinase: DA70_01085.
2-Phospho-D-glycerate <=> 3-Phospho-D-glycerate (R01518, EC 5.4.2.11). Catalysed by 2,3-bisphosphoglycerate-dependent phosphoglycerate mutase: gpmA (DA70_13905); 2,3-bisphosphoglycerate-dependent phosphoglycerate mutase: DA70_12220.

## Modules complete in this genome
Serine biosynthesis, glycerate-3P => serine (M00020)
Threonine biosynthesis, aspartate => homoserine => threonine (M00018)
Glycine cleavage system (M00621)
